A KEGG organism pathway
Organism: Anolis sagrei ordinatus (Brown anole) (Eukaryotes > Animals > Reptiles > Squamata)
Genes are placed on KEGG's reference pathway by orthology. The organism may not use every step.

## Reaction sequence 1
(1) D-Fructose 6-phosphate => D-Glucosamine 6-phosphate. L-Glutamine + D-Fructose 6-phosphate <=> L-Glutamate + D-Glucosamine 6-phosphate (R00768, EC 2.6.1.16). Catalysed by glutamine---fructose-6-phosphate transaminase (isomerizing): GFPT2 (132768925), GFPT1 (132782648).
(2) D-Glucosamine 6-phosphate => N-Acetyl-D-glucosamine 6-phosphate. Acetyl-CoA + D-Glucosamine 6-phosphate <=> CoA + N-Acetyl-D-glucosamine 6-phosphate (R02058, EC 2.3.1.4). Catalysed by glucosamine-phosphate N-acetyltransferase: GNPNAT1 (132760883).
(3) N-Acetyl-D-glucosamine 6-phosphate <=> N-Acetyl-alpha-D-glucosamine 1-phosphate (R08193, EC 5.4.2.3). Catalysed by phosphoacetylglucosamine mutase: PGM3 (132760765).
(4) N-Acetyl-alpha-D-glucosamine 1-phosphate => UDP-N-acetyl-alpha-D-glucosamine. UTP + N-Acetyl-alpha-D-glucosamine 1-phosphate <=> Diphosphate + UDP-N-acetyl-alpha-D-glucosamine (R00416, EC 2.7.7.23). Catalysed by UDP-N-acetylglucosamine/UDP-N-acetylgalactosamine diphosphorylase: UAP1L1 (132763600), UAP1 (132774340).

## Reaction sequence 2
(1) alpha-D-Glucose => alpha-D-Glucose 6-phosphate. ATP + alpha-D-Glucose <=> ADP + alpha-D-Glucose 6-phosphate (R01786, EC 2.7.1.1, 2.7.1.2). Catalysed by hexokinase: HK3 (132769040), HK1 (132771182), 132771183, 132782339; glucokinase: GCK (132782762).
(2) alpha-D-Glucose 6-phosphate <=> D-Glucose 1-phosphate. D-Glucose 1-phosphate <=> alpha-D-Glucose 6-phosphate (R00959, EC 5.4.2.2). Catalysed by phosphoglucomutase / phosphopentomutase: PGM2 (132776326).
(3) D-Glucose 1-phosphate <=> UDP-glucose. UTP + D-Glucose 1-phosphate <=> Diphosphate + UDP-glucose (R00289, EC 2.7.7.9). Catalysed by UTP--glucose-1-phosphate uridylyltransferase: UGP2 (132780756).

## Reaction sequence 3
(1) D-Mannose => D-Mannose 6-phosphate. ATP + D-Mannose <=> ADP + D-Mannose 6-phosphate (R01326, EC 2.7.1.1). Catalysed by hexokinase: HK3, HK1, 132771183, 132782339.
(2) D-Mannose 6-phosphate <=> D-Mannose 1-phosphate (R01818, EC 5.4.2.8). Catalysed by phosphomannomutase: PMM1 (132775989), PMM2 (132781980).
(3) D-Mannose 1-phosphate <=> GDP-mannose. GTP + D-Mannose 1-phosphate <=> Diphosphate + GDP-mannose (R00885, EC 2.7.7.13). Catalysed by mannose-1-phosphate guanylyltransferase: GMPPB (132769095), GMPPA (132773598).

## Reaction sequence 4
(1) alpha-D-Galactose => alpha-D-Galactose 1-phosphate. ATP + alpha-D-Galactose <=> ADP + alpha-D-Galactose 1-phosphate (R01092, EC 2.7.1.6). Catalysed by galactokinase: GALK1 (132768610).
(2) alpha-D-Galactose 1-phosphate <=> UDP-alpha-D-galactose. UDP-glucose + alpha-D-Galactose 1-phosphate <=> D-Glucose 1-phosphate + UDP-alpha-D-galactose (R00955, EC 2.7.7.12). Catalysed by UDPglucose--hexose-1-phosphate uridylyltransferase: GALT (132766814).

## Reaction sequence 5
(1) L-Fucose => L-Fucose 1-phosphate. ATP + L-Fucose <=> ADP + L-Fucose 1-phosphate (R03161, EC 2.7.1.52). Catalysed by fucokinase: FCSK (132782965).
(2) L-Fucose 1-phosphate <=> GDP-L-fucose. GTP + L-Fucose 1-phosphate <=> Diphosphate + GDP-L-fucose (R01951, EC 2.7.7.30). Catalysed by fucose-1-phosphate guanylyltransferase: 132774046.

## Reaction sequence 6 (genes listed for only part of it)
(1) UDP-glucose => UDP-glucuronate. UDP-glucose + H2O + 2 NAD+ <=> UDP-glucuronate + 2 NADH + 2 H+ (R00286, EC 1.1.1.22). Catalysed by UDPglucose 6-dehydrogenase: UGDH (132776598).
(2) UDP-glucuronate => UDP-D-xylose. UDP-glucuronate <=> UDP-D-xylose + CO2 (R01384, EC 4.1.1.35). Catalysed by UDP-glucuronate decarboxylase: UXS1 (132771551).
(3) UDP-D-xylose <=> UDP-L-arabinose. Reaction R01473. No gene is listed for this step.

## Further reactions
* N-Acetyl-alpha-D-galactosamine 1-phosphate <=> UDP-N-acetyl-D-galactosamine. UTP + N-Acetyl-alpha-D-galactosamine 1-phosphate <=> Diphosphate + UDP-N-acetyl-D-galactosamine (R10183, EC 2.7.7.83). Catalysed by UDP-N-acetylglucosamine/UDP-N-acetylgalactosamine diphosphorylase: UAP1L1, UAP1.
* N-Acetyl-D-glucosamine => N-Acetyl-D-glucosamine 6-phosphate. ATP + N-Acetyl-D-glucosamine <=> ADP + N-Acetyl-D-glucosamine 6-phosphate (R01201, EC 2.7.1.59). Catalysed by N-acetylglucosamine kinase: NAGK (132777157).
* D-Fructose 6-phosphate <=> D-Mannose 6-phosphate. D-Mannose 6-phosphate <=> D-Fructose 6-phosphate (R00772, EC 5.3.1.8). Catalysed by mannose-6-phosphate isomerase: MPI (132762495).
* UDP-glucose <=> UDP-alpha-D-galactose (R00291, EC 5.1.3.2). Catalysed by UDP-glucose 4-epimerase: GALE (132780536).
* D-Glucosamine 6-phosphate => D-Fructose 6-phosphate. D-Glucosamine 6-phosphate + H2O <=> D-Fructose 6-phosphate + Ammonia (R00765, EC 3.5.99.6). Catalysed by glucosamine-6-phosphate deaminase: GNPDA1 (132768857), GNPDA2 (132776618).
* Chitin => N-Acetyl-D-glucosamine. Chitin + H2O <=> N-Acetyl-D-glucosamine + Chitin (R01206, EC 3.2.1.14). Catalysed by chitinase: 132773289, 132773381, 132773661, 132773662, 132773663, 132773665, 132773666, 132773667.
* N-Acetyl-D-glucosamine <=> N-Acetyl-D-mannosamine (R01207, EC 5.1.3.8). Catalysed by N-acylglucosamine 2-epimerase: RENBP (132767842).
* N-Acetyl-D-mannosamine => N-Acetyl-D-mannosamine 6-phosphate. ATP + N-Acetyl-D-mannosamine <=> ADP + N-Acetyl-D-mannosamine 6-phosphate (R02705, EC 2.7.1.60). Catalysed by bifunctional UDP-N-acetylglucosamine 2-epimerase / N-acetylmannosamine kinase: GNE (132768111).
* N-Acetyl-D-glucosamine 6-phosphate => D-Glucosamine 6-phosphate. N-Acetyl-D-glucosamine 6-phosphate + H2O <=> D-Glucosamine 6-phosphate + Acetate (R02059, EC 3.5.1.25). Catalysed by N-acetylglucosamine-6-phosphate deacetylase: AMDHD2 (132781872).
* D-Glucosamine => D-Glucosamine 6-phosphate. ATP + D-Glucosamine <=> ADP + D-Glucosamine 6-phosphate (R01961, EC 2.7.1.1). Catalysed by hexokinase: HK3, HK1, 132771183, 132782339.
* Chitin => Chitobiose. Chitin + H2O <=> Chitobiose + Chitin (R02334, EC 3.2.1.14). Catalysed by chitinase: 132773289, 132773381, 132773661, 132773662, 132773663, 132773665, 132773666, 132773667.
* Chitobiose => N-Acetyl-D-glucosamine. Chitobiose + H2O <=> 2 N-Acetyl-D-glucosamine (R00022, EC 3.2.1.52). Catalysed by hexosaminidase: HEXA (132762389), HEXB (132767076).
* alpha-D-Glucose 6-phosphate <=> beta-D-Fructose 6-phosphate (R02740, EC 5.3.1.9). Catalysed by glucose-6-phosphate isomerase: GPI (132782959).
* alpha-D-Glucose 6-phosphate <=> D-Fructose 6-phosphate (R13199, EC 5.3.1.9). Catalysed by glucose-6-phosphate isomerase: GPI.
* D-Fructose => D-Fructose 6-phosphate. ATP + D-Fructose <=> ADP + D-Fructose 6-phosphate (R00760, EC 2.7.1.1). Catalysed by hexokinase: HK3, HK1, 132771183, 132782339.
* N-Acetyl-D-galactosamine => N-Acetyl-alpha-D-galactosamine 1-phosphate. N-Acetyl-D-galactosamine + ATP <=> N-Acetyl-alpha-D-galactosamine 1-phosphate + ADP (R08967, EC 2.7.1.157). Catalysed by N-acetylgalactosamine kinase: GALK2 (132762383).

This pathway is Amino sugar and nucleotide sugar metabolism - Anolis sagrei ordinatus (Brown anole).
KEGG pathway asao00520
Class: Metabolism > Glycan biosynthesis and metabolism

## Modules complete in this genome
* UDP-Glc biosynthesis, Glc => UDP-Glc (M00549)
* UDP-Gal biosynthesis, Gal => UDP-Gal (M00554)
* UDP-GlcNAc biosynthesis, eukaryotes, Fru-6P => UDP-GlcNAc (M00892)
* UDP-GlcNAc biosynthesis, GlcNAc => UDP-GlcNAc (M01003)
* GDP-Man biosynthesis, Man => GDP-Man (M01015)
* GDP-L-Fuc biosynthesis, L-Fuc => GDP-L-Fuc (M01001)
* GDP-Man biosynthesis, Fru-6P => GDP-Man (M01000)
